Biotin biosynthesis in Parvibaculum sedimenti

Class: Cofactor biosynthesis. Proteins placed by automatic annotation (unreviewed entries).

Sub-pathway: 7,8-diaminononanoate from 8-amino-7-oxononanoate (SAM route)
Step 1 of 1: adenosylmethionine--8-amino-7-oxononanoate transaminase (EC 2.6.1.62). Genes: bioA (F2P47_00555, A0A6N6VM36)
  (8S)-8-amino-7-oxononanoate + S-adenosyl-L-methionine = S-adenosyl-4-methylsulfanyl-2-oxobutanoate + (7R,8S)-7,8-diammoniononanoate [RHEA:16861]

Sub-pathway: biotin from 7,8-diaminononanoate
Step 1 of 2: dethiobiotin synthase (EC 6.3.3.3). Genes: bioD (F2P47_00585, A0A6N6VP98)
  (7R,8S)-7,8-diammoniononanoate + CO2 + ATP = (4R,5S)-dethiobiotin + ADP + phosphate + 3 H(+) [RHEA:15805]
Step 2 of 2: biotin synthase (EC 2.8.1.6). Genes: bioB (F2P47_00570, A0A6N6VN59)
  (4R,5S)-dethiobiotin + (sulfur carrier)-SH + 2 reduced [2Fe-2S]-[ferredoxin] + 2 S-adenosyl-L-methionine = (sulfur carrier)-H + biotin + 2 5'-deoxyadenosine + 2 L-methionine + 2 oxidized [2Fe-2S]-[ferredoxin] [RHEA:22060]

Not placed at a step:
Member: 8-amino-7-oxononanoate synthase (EC 2.3.1.47). Genes: bioF (F2P47_00580, A0A6N6VRP3)
  6-carboxyhexanoyl-[ACP] + L-alanine + H(+) = (8S)-8-amino-7-oxononanoate + holo-[ACP] + CO2 [RHEA:42288]
